Organism: Acanthisitta chloris. Proteins placed by automatic annotation (unreviewed entries).

Sub-pathway: (S)-allantoin from urate
Step 1 of 3: factor independent urate hydroxylase (EC 1.7.3.3). Genes: N310_02713 (A0A091MZM1)
  urate + O2 + H2O = 5-hydroxyisourate + H2O2 [RHEA:21368]

Pathway: urate degradation (purine metabolism) in Acanthisitta chloris.
